Proline biosynthesis in Alloyangia pacifica YSBP01

Genome GCF_003111685.1 (Alphaproteobacteria); 4 of 4 orthologous groups present.

- ProB, Glutamate 5-kinase (COG0263; EC 2.7.2.11): CEW88_RS08965 (WP_108966065.1, 368 aa)
- ProA, Gamma-glutamyl phosphate reductase (COG0014; EC 1.2.1.41): CEW88_RS08960 (WP_108966063.1, 421 aa)
- ProC, Pyrroline-5-carboxylate reductase (COG0345; EC 1.5.1.2): CEW88_RS02840 (WP_108964589.1, 271 aa), CEW88_RS04095 (WP_108964806.1, 270 aa)
- OCDMu, Ornithine cyclodeaminase (COG2423; EC 4.3.1.12): CEW88_RS14130 (WP_108969816.1, 353 aa), CEW88_RS15420 (WP_108968614.1, 322 aa), CEW88_RS19220 (WP_254694561.1, 243 aa), CEW88_RS19265 (WP_108970001.1, 332 aa), CEW88_RS20070 (WP_108970142.1, 321 aa)
